L-valine degradation in Ibidorhyncha struthersii

Class: Amino-acid degradation. Proteins placed by automatic annotation (unreviewed entries).

Member: 3-hydroxyisobutyryl-CoA hydrolase (EC 3.1.2.4). Genes: Hibch (IBISTR_R00330, A0A7K7U5R6)
  3-hydroxy-2-methylpropanoyl-CoA + H2O = 3-hydroxy-2-methylpropanoate + CoA + H(+) [RHEA:20888]
